Clusters of the STRING functional association network
Organism: Microstroma glucosiphilum

Mixed, incl. Water channel activity, and PPM-type phosphatase-like domain: BCV69DRAFT_295479, BCV69DRAFT_285473, BCV69DRAFT_285222, BCV69DRAFT_295440, BCV69DRAFT_279193, BCV69DRAFT_284624, BCV69DRAFT_284321, BCV69DRAFT_284272, BCV69DRAFT_288281, BCV69DRAFT_50634, BCV69DRAFT_299934, BCV69DRAFT_283583, BCV69DRAFT_217093, BCV69DRAFT_47320, BCV69DRAFT_300065, BCV69DRAFT_250700, BCV69DRAFT_205817, BCV69DRAFT_215877, BCV69DRAFT_248454, BCV69DRAFT_282101, BCV69DRAFT_282193, BCV69DRAFT_282491, BCV69DRAFT_281824, BCV69DRAFT_248471, BCV69DRAFT_287220, BCV69DRAFT_267606, BCV69DRAFT_281380, BCV69DRAFT_307308, BCV69DRAFT_246248, BCV69DRAFT_136796, BCV69DRAFT_244143, BCV69DRAFT_266953, BCV69DRAFT_8040, BCV69DRAFT_147297, BCV69DRAFT_15686, BCV69DRAFT_280139, BCV69DRAFT_292755, BCV69DRAFT_244784
Mixed, incl. Energy dependent regulation of mTOR by LKB1-AMPK, and PPM-type phosphatase-like domain: BCV69DRAFT_285473, BCV69DRAFT_295440, BCV69DRAFT_279193, BCV69DRAFT_284624, BCV69DRAFT_288281, BCV69DRAFT_283583, BCV69DRAFT_215877, BCV69DRAFT_248454, BCV69DRAFT_282101, BCV69DRAFT_282193, BCV69DRAFT_282491, BCV69DRAFT_281824, BCV69DRAFT_248471, BCV69DRAFT_267606, BCV69DRAFT_281380, BCV69DRAFT_307308, BCV69DRAFT_244143, BCV69DRAFT_147297, BCV69DRAFT_15686, BCV69DRAFT_292755
Mixed, incl. PPM-type phosphatase-like domain, and Oxidoreductase activity, acting on diphenols and related substances as donors, oxygen as acceptor: BCV69DRAFT_285473, BCV69DRAFT_279193, BCV69DRAFT_288281, BCV69DRAFT_283583, BCV69DRAFT_248454, BCV69DRAFT_281824, BCV69DRAFT_248471, BCV69DRAFT_307308, BCV69DRAFT_244143, BCV69DRAFT_147297, BCV69DRAFT_292755
Mixed, incl. Protein phosphatase 2C family, and Oxidoreductase activity, acting on diphenols and related substances as donors, oxygen as acceptor: BCV69DRAFT_285473, BCV69DRAFT_279193, BCV69DRAFT_281824, BCV69DRAFT_248471, BCV69DRAFT_147297, BCV69DRAFT_292755
Mixed, incl. Nucleotide-activated protein kinase complex, and KA1 domain/Ssp2, C-terminal: BCV69DRAFT_284624, BCV69DRAFT_282101, BCV69DRAFT_282193, BCV69DRAFT_282491, BCV69DRAFT_267606, BCV69DRAFT_15686
Mixed, incl. Water channel activity, and AAA ATPase domain: BCV69DRAFT_295479, BCV69DRAFT_285222, BCV69DRAFT_284321, BCV69DRAFT_284272, BCV69DRAFT_50634, BCV69DRAFT_299934, BCV69DRAFT_217093, BCV69DRAFT_300065, BCV69DRAFT_205817, BCV69DRAFT_287220, BCV69DRAFT_246248, BCV69DRAFT_136796, BCV69DRAFT_266953, BCV69DRAFT_8040, BCV69DRAFT_280139, BCV69DRAFT_244784
Water channel activity, and Sodium/solute symporter superfamily: BCV69DRAFT_295479, BCV69DRAFT_284272, BCV69DRAFT_299934, BCV69DRAFT_217093, BCV69DRAFT_205817, BCV69DRAFT_287220, BCV69DRAFT_246248, BCV69DRAFT_136796, BCV69DRAFT_8040, BCV69DRAFT_280139, BCV69DRAFT_244784
Water channel activity: BCV69DRAFT_287220, BCV69DRAFT_246248, BCV69DRAFT_136796, BCV69DRAFT_280139, BCV69DRAFT_244784
GPN-loop GTPase, and Ras GTPase-activating protein: BCV69DRAFT_285179, BCV69DRAFT_314289, BCV69DRAFT_62131, BCV69DRAFT_285041, BCV69DRAFT_283988
Mixed, incl. Spindle pole body, and Extension to Ser/Thr-type protein kinases: BCV69DRAFT_285503, BCV69DRAFT_242576, BCV69DRAFT_54193, BCV69DRAFT_220277, BCV69DRAFT_284395, BCV69DRAFT_242173, BCV69DRAFT_249836, BCV69DRAFT_282481, BCV69DRAFT_258924, BCV69DRAFT_298035, BCV69DRAFT_312383, BCV69DRAFT_281922, BCV69DRAFT_281171, BCV69DRAFT_281472, BCV69DRAFT_306656, BCV69DRAFT_292369, BCV69DRAFT_178505, BCV69DRAFT_107920, BCV69DRAFT_100728, BCV69DRAFT_116670, BCV69DRAFT_288913, BCV69DRAFT_279492, BCV69DRAFT_279866, BCV69DRAFT_279779, BCV69DRAFT_279637
Mixed, incl. Spindle pole body, and Establishment or maintenance of actin cytoskeleton polarity: BCV69DRAFT_242576, BCV69DRAFT_220277, BCV69DRAFT_284395, BCV69DRAFT_249836, BCV69DRAFT_282481, BCV69DRAFT_298035, BCV69DRAFT_312383, BCV69DRAFT_281922, BCV69DRAFT_281171, BCV69DRAFT_281472, BCV69DRAFT_292369, BCV69DRAFT_178505, BCV69DRAFT_107920, BCV69DRAFT_100728, BCV69DRAFT_116670, BCV69DRAFT_288913, BCV69DRAFT_279492, BCV69DRAFT_279866, BCV69DRAFT_279779, BCV69DRAFT_279637
Mixed, incl. Regulation of cell septum assembly, and Hippo signaling pathway - multiple species: BCV69DRAFT_242576, BCV69DRAFT_220277, BCV69DRAFT_312383, BCV69DRAFT_281171, BCV69DRAFT_281472, BCV69DRAFT_292369, BCV69DRAFT_178505, BCV69DRAFT_116670, BCV69DRAFT_279492, BCV69DRAFT_279779, BCV69DRAFT_279637
Positive regulation of cytokinesis, and Negative regulation of cell septum assembly: BCV69DRAFT_220277, BCV69DRAFT_178505, BCV69DRAFT_116670, BCV69DRAFT_279492, BCV69DRAFT_279779
Mixed, incl. Septum digestion after cytokinesis, and Establishment or maintenance of actin cytoskeleton polarity: BCV69DRAFT_284395, BCV69DRAFT_249836, BCV69DRAFT_282481, BCV69DRAFT_298035, BCV69DRAFT_281922, BCV69DRAFT_107920, BCV69DRAFT_288913, BCV69DRAFT_279866
Mixed, incl. Elongator holoenzyme complex, and Contractile ring: BCV69DRAFT_285367, BCV69DRAFT_252234, BCV69DRAFT_284844, BCV69DRAFT_65366, BCV69DRAFT_314171, BCV69DRAFT_38718, BCV69DRAFT_284158, BCV69DRAFT_284185, BCV69DRAFT_283811, BCV69DRAFT_250421, BCV69DRAFT_313506, BCV69DRAFT_283877, BCV69DRAFT_29756, BCV69DRAFT_235830, BCV69DRAFT_43279, BCV69DRAFT_283661, BCV69DRAFT_299881, BCV69DRAFT_312901, BCV69DRAFT_284181, BCV69DRAFT_249480, BCV69DRAFT_283392, BCV69DRAFT_282829, BCV69DRAFT_250384, BCV69DRAFT_312729, BCV69DRAFT_290513, BCV69DRAFT_277411, BCV69DRAFT_204064, BCV69DRAFT_282698, BCV69DRAFT_165929, BCV69DRAFT_234243, BCV69DRAFT_248048, BCV69DRAFT_282900, BCV69DRAFT_171379, BCV69DRAFT_293444, BCV69DRAFT_298618, BCV69DRAFT_281632, BCV69DRAFT_281854, BCV69DRAFT_144092, BCV69DRAFT_281085, BCV69DRAFT_310947, BCV69DRAFT_281270, BCV69DRAFT_247174, BCV69DRAFT_98947, BCV69DRAFT_296838, BCV69DRAFT_297605, BCV69DRAFT_140788, BCV69DRAFT_280374, BCV69DRAFT_275983, BCV69DRAFT_305870, BCV69DRAFT_289443, BCV69DRAFT_281025, BCV69DRAFT_264993, BCV69DRAFT_309866, BCV69DRAFT_257001, BCV69DRAFT_279440, BCV69DRAFT_279657
Mixed, incl. Contractile ring, and EF-hand, calcium binding motif: BCV69DRAFT_252234, BCV69DRAFT_284844, BCV69DRAFT_65366, BCV69DRAFT_38718, BCV69DRAFT_284158, BCV69DRAFT_283811, BCV69DRAFT_313506, BCV69DRAFT_283877, BCV69DRAFT_29756, BCV69DRAFT_249480, BCV69DRAFT_250384, BCV69DRAFT_312729, BCV69DRAFT_290513, BCV69DRAFT_234243, BCV69DRAFT_248048, BCV69DRAFT_298618, BCV69DRAFT_281632, BCV69DRAFT_281854, BCV69DRAFT_281085, BCV69DRAFT_281270, BCV69DRAFT_247174, BCV69DRAFT_280374, BCV69DRAFT_289443, BCV69DRAFT_281025, BCV69DRAFT_309866, BCV69DRAFT_257001, BCV69DRAFT_279657
Mixed, incl. Contractile ring, and Calcium-mediated signaling: BCV69DRAFT_252234, BCV69DRAFT_284844, BCV69DRAFT_65366, BCV69DRAFT_38718, BCV69DRAFT_284158, BCV69DRAFT_283811, BCV69DRAFT_313506, BCV69DRAFT_283877, BCV69DRAFT_249480, BCV69DRAFT_250384, BCV69DRAFT_312729, BCV69DRAFT_290513, BCV69DRAFT_234243, BCV69DRAFT_248048, BCV69DRAFT_281854, BCV69DRAFT_281085, BCV69DRAFT_281270, BCV69DRAFT_247174, BCV69DRAFT_280374, BCV69DRAFT_289443, BCV69DRAFT_281025, BCV69DRAFT_257001
Contractile ring, and IQ motif, EF-hand binding site: BCV69DRAFT_252234, BCV69DRAFT_284844, BCV69DRAFT_65366, BCV69DRAFT_283877, BCV69DRAFT_249480, BCV69DRAFT_312729, BCV69DRAFT_290513, BCV69DRAFT_234243, BCV69DRAFT_248048, BCV69DRAFT_281854, BCV69DRAFT_281270, BCV69DRAFT_247174, BCV69DRAFT_280374, BCV69DRAFT_289443, BCV69DRAFT_257001
Myosin complex, and Actin filament bundle: BCV69DRAFT_252234, BCV69DRAFT_284844, BCV69DRAFT_283877, BCV69DRAFT_249480, BCV69DRAFT_312729, BCV69DRAFT_281854, BCV69DRAFT_281270, BCV69DRAFT_247174, BCV69DRAFT_289443, BCV69DRAFT_257001
Myosin II complex, and Actin filament bundle: BCV69DRAFT_284844, BCV69DRAFT_312729, BCV69DRAFT_281854, BCV69DRAFT_247174, BCV69DRAFT_289443
Ca2+ pathway, and Calcineurin activates NFAT: BCV69DRAFT_38718, BCV69DRAFT_284158, BCV69DRAFT_283811, BCV69DRAFT_313506, BCV69DRAFT_250384
Mixed, incl. Elongator holoenzyme complex, and deSUMOylase activity: BCV69DRAFT_314171, BCV69DRAFT_250421, BCV69DRAFT_235830, BCV69DRAFT_43279, BCV69DRAFT_283661, BCV69DRAFT_299881, BCV69DRAFT_312901, BCV69DRAFT_284181, BCV69DRAFT_283392, BCV69DRAFT_282829, BCV69DRAFT_277411, BCV69DRAFT_204064, BCV69DRAFT_282698, BCV69DRAFT_165929, BCV69DRAFT_171379, BCV69DRAFT_293444, BCV69DRAFT_144092, BCV69DRAFT_310947, BCV69DRAFT_98947, BCV69DRAFT_296838, BCV69DRAFT_297605, BCV69DRAFT_275983, BCV69DRAFT_305870, BCV69DRAFT_264993, BCV69DRAFT_279440
Mixed, incl. deSUMOylase activity, and Regulation of ribosomal subunit export from nucleus: BCV69DRAFT_314171, BCV69DRAFT_235830, BCV69DRAFT_43279, BCV69DRAFT_283661, BCV69DRAFT_299881, BCV69DRAFT_312901, BCV69DRAFT_283392, BCV69DRAFT_282829, BCV69DRAFT_277411, BCV69DRAFT_282698, BCV69DRAFT_144092, BCV69DRAFT_310947, BCV69DRAFT_296838, BCV69DRAFT_305870, BCV69DRAFT_264993
Mixed, incl. deSUMOylase activity, and Cleavage in ITS2 between 5.8S rRNA and LSU-rRNA of tricistronic rRNA transcript (SSU-rRNA, 5.8S rRNA, LSU-rRNA): BCV69DRAFT_314171, BCV69DRAFT_235830, BCV69DRAFT_43279, BCV69DRAFT_283661, BCV69DRAFT_299881, BCV69DRAFT_283392, BCV69DRAFT_282829, BCV69DRAFT_277411, BCV69DRAFT_144092, BCV69DRAFT_296838
Cleavage in ITS2 between 5.8S rRNA and LSU-rRNA of tricistronic rRNA transcript (SSU-rRNA, 5.8S rRNA, LSU-rRNA), and HEAT, type 2: BCV69DRAFT_314171, BCV69DRAFT_43279, BCV69DRAFT_299881, BCV69DRAFT_283392, BCV69DRAFT_282829
Mixed, incl. PKMTs methylate histone lysines, and Structural constituent of chromatin: BCV69DRAFT_285491, BCV69DRAFT_82251, BCV69DRAFT_301196, BCV69DRAFT_284410, BCV69DRAFT_300658, BCV69DRAFT_67579, BCV69DRAFT_63311, BCV69DRAFT_251364, BCV69DRAFT_283046, BCV69DRAFT_249626, BCV69DRAFT_281710, BCV69DRAFT_283045, BCV69DRAFT_277264, BCV69DRAFT_168005, BCV69DRAFT_281688, BCV69DRAFT_281668, BCV69DRAFT_155484, BCV69DRAFT_281850, BCV69DRAFT_300167, BCV69DRAFT_298447, BCV69DRAFT_133567, BCV69DRAFT_281516, BCV69DRAFT_310176, BCV69DRAFT_306346, BCV69DRAFT_280649, BCV69DRAFT_267771, BCV69DRAFT_112103, BCV69DRAFT_279748, BCV69DRAFT_297129, BCV69DRAFT_281070, BCV69DRAFT_265484, BCV69DRAFT_296482, BCV69DRAFT_244740
Elongator holoenzyme complex: BCV69DRAFT_284181, BCV69DRAFT_165929, BCV69DRAFT_293444, BCV69DRAFT_98947, BCV69DRAFT_279440
Actin binding, and Cell cortex region: BCV69DRAFT_301470, BCV69DRAFT_315016, BCV69DRAFT_285668, BCV69DRAFT_239260, BCV69DRAFT_288168, BCV69DRAFT_53596, BCV69DRAFT_284905, BCV69DRAFT_284617, BCV69DRAFT_53208, BCV69DRAFT_251136, BCV69DRAFT_314124, BCV69DRAFT_283981, BCV69DRAFT_299810, BCV69DRAFT_284412, BCV69DRAFT_312825, BCV69DRAFT_283148, BCV69DRAFT_283166, BCV69DRAFT_284205, BCV69DRAFT_277712, BCV69DRAFT_283657, BCV69DRAFT_204756, BCV69DRAFT_283064, BCV69DRAFT_312792, BCV69DRAFT_199626, BCV69DRAFT_258960, BCV69DRAFT_282358, BCV69DRAFT_283060, BCV69DRAFT_299928, BCV69DRAFT_281800, BCV69DRAFT_133534, BCV69DRAFT_281401, BCV69DRAFT_311287, BCV69DRAFT_281481, BCV69DRAFT_260348, BCV69DRAFT_275795, BCV69DRAFT_280631, BCV69DRAFT_286476, BCV69DRAFT_297007, BCV69DRAFT_282042, BCV69DRAFT_268982, BCV69DRAFT_280400, BCV69DRAFT_280832, BCV69DRAFT_23112, BCV69DRAFT_141399, BCV69DRAFT_280003, BCV69DRAFT_243697, BCV69DRAFT_311333, BCV69DRAFT_243973
Histone-lysine N-methyltransferase activity, and Structural constituent of chromatin: BCV69DRAFT_285491, BCV69DRAFT_82251, BCV69DRAFT_300658, BCV69DRAFT_67579, BCV69DRAFT_63311, BCV69DRAFT_251364, BCV69DRAFT_283046, BCV69DRAFT_249626, BCV69DRAFT_281710, BCV69DRAFT_283045, BCV69DRAFT_168005, BCV69DRAFT_281688, BCV69DRAFT_281668, BCV69DRAFT_155484, BCV69DRAFT_281850, BCV69DRAFT_300167, BCV69DRAFT_298447, BCV69DRAFT_133567, BCV69DRAFT_281516, BCV69DRAFT_310176, BCV69DRAFT_306346, BCV69DRAFT_280649, BCV69DRAFT_267771, BCV69DRAFT_112103, BCV69DRAFT_281070, BCV69DRAFT_265484, BCV69DRAFT_244740
RHO GTPases Activate WASPs and WAVEs, and Actin cortical patch: BCV69DRAFT_301470, BCV69DRAFT_315016, BCV69DRAFT_285668, BCV69DRAFT_288168, BCV69DRAFT_284617, BCV69DRAFT_283148, BCV69DRAFT_284205, BCV69DRAFT_277712, BCV69DRAFT_283657, BCV69DRAFT_283064, BCV69DRAFT_312792, BCV69DRAFT_282358, BCV69DRAFT_283060, BCV69DRAFT_281800, BCV69DRAFT_133534, BCV69DRAFT_281481, BCV69DRAFT_260348, BCV69DRAFT_280631, BCV69DRAFT_286476, BCV69DRAFT_282042, BCV69DRAFT_268982, BCV69DRAFT_280400, BCV69DRAFT_280003, BCV69DRAFT_243697, BCV69DRAFT_311333
RHO GTPases Activate WASPs and WAVEs, and Actin filament depolymerization: BCV69DRAFT_301470, BCV69DRAFT_315016, BCV69DRAFT_285668, BCV69DRAFT_288168, BCV69DRAFT_284617, BCV69DRAFT_283148, BCV69DRAFT_284205, BCV69DRAFT_277712, BCV69DRAFT_283657, BCV69DRAFT_283064, BCV69DRAFT_282358, BCV69DRAFT_283060, BCV69DRAFT_133534, BCV69DRAFT_281481, BCV69DRAFT_280631, BCV69DRAFT_286476, BCV69DRAFT_268982, BCV69DRAFT_280400, BCV69DRAFT_280003, BCV69DRAFT_243697
Arp2/3 protein complex, and Arp2/3 complex binding: BCV69DRAFT_301470, BCV69DRAFT_315016, BCV69DRAFT_288168, BCV69DRAFT_284205, BCV69DRAFT_277712, BCV69DRAFT_281481, BCV69DRAFT_280631, BCV69DRAFT_268982, BCV69DRAFT_280003, BCV69DRAFT_243697
Arp2/3 protein complex: BCV69DRAFT_301470, BCV69DRAFT_315016, BCV69DRAFT_288168, BCV69DRAFT_280631, BCV69DRAFT_280003
Structural constituent of chromatin, and Histone H3-K4 methylation: BCV69DRAFT_285491, BCV69DRAFT_67579, BCV69DRAFT_283046, BCV69DRAFT_281710, BCV69DRAFT_283045, BCV69DRAFT_168005, BCV69DRAFT_281688, BCV69DRAFT_155484, BCV69DRAFT_300167, BCV69DRAFT_298447, BCV69DRAFT_133567, BCV69DRAFT_310176, BCV69DRAFT_306346, BCV69DRAFT_280649, BCV69DRAFT_267771, BCV69DRAFT_112103, BCV69DRAFT_281070, BCV69DRAFT_265484
Actin filament depolymerization, and Cell septum assembly: BCV69DRAFT_284617, BCV69DRAFT_283148, BCV69DRAFT_283657, BCV69DRAFT_282358, BCV69DRAFT_133534, BCV69DRAFT_280400
Nucleosome core, and Set1C/COMPASS complex: BCV69DRAFT_67579, BCV69DRAFT_283046, BCV69DRAFT_281710, BCV69DRAFT_283045, BCV69DRAFT_168005, BCV69DRAFT_155484, BCV69DRAFT_298447, BCV69DRAFT_133567, BCV69DRAFT_280649, BCV69DRAFT_267771, BCV69DRAFT_281070, BCV69DRAFT_265484
Mixed, incl. RTA-like protein, and Rho GTPase activation protein: BCV69DRAFT_239260, BCV69DRAFT_53596, BCV69DRAFT_284905, BCV69DRAFT_53208, BCV69DRAFT_283981, BCV69DRAFT_299810, BCV69DRAFT_284412, BCV69DRAFT_312825, BCV69DRAFT_283166, BCV69DRAFT_204756, BCV69DRAFT_199626, BCV69DRAFT_258960, BCV69DRAFT_299928, BCV69DRAFT_311287, BCV69DRAFT_297007, BCV69DRAFT_280832, BCV69DRAFT_141399
Mixed, incl. Rho GTPase activation protein, and Barwin family: BCV69DRAFT_239260, BCV69DRAFT_53208, BCV69DRAFT_283981, BCV69DRAFT_299810, BCV69DRAFT_284412, BCV69DRAFT_312825, BCV69DRAFT_283166, BCV69DRAFT_204756, BCV69DRAFT_199626, BCV69DRAFT_297007, BCV69DRAFT_280832, BCV69DRAFT_141399
Mixed, incl. Barwin family, and Formin, FH3 domain: BCV69DRAFT_53208, BCV69DRAFT_284412, BCV69DRAFT_283166, BCV69DRAFT_297007, BCV69DRAFT_280832
Set1C/COMPASS complex, and Histone H3: BCV69DRAFT_67579, BCV69DRAFT_168005, BCV69DRAFT_298447, BCV69DRAFT_133567, BCV69DRAFT_280649, BCV69DRAFT_281070
